# Streptomycin biosynthesis - Streptomyces cinnabarinus
KEGG pathway scir00521
Organism: Streptomyces cinnabarinus (Prokaryotes > Bacteria > Actinomycetota > Streptomyces)
Genes are placed on KEGG's reference pathway by orthology. The organism may not use every step.
Class: Metabolism > Biosynthesis of other secondary metabolites

[dTDP-L-Rha biosynthesis, Glc-1P => dTDP-L-Rha (module M00793, complete in this genome)]
(1) D-Glucose 1-phosphate => dTDP-glucose. dTTP + D-Glucose 1-phosphate <=> Diphosphate + dTDP-glucose (R02328, EC 2.7.7.24). Catalysed by glucose-1-phosphate thymidylyltransferase: rfbA (STRCI_006090), STRCI_006231, STRCI_007422.
(2) dTDP-glucose => dTDP-4-oxo-6-deoxy-D-glucose. dTDP-glucose <=> dTDP-4-oxo-6-deoxy-D-glucose + H2O (R06513, EC 4.2.1.46). Catalysed by dTDP-glucose 4,6-dehydratase: rfbB (STRCI_006091), rfbB (STRCI_006232), rfbB (STRCI_007423).
(3) dTDP-4-oxo-6-deoxy-D-glucose <=> dTDP-4-dehydro-beta-L-rhamnose (R06514, EC 5.1.3.13). Catalysed by dTDP-4-dehydrorhamnose 3,5-epimerase: rfbC (STRCI_006089), rfbC (STRCI_007428).
(4) dTDP-4-dehydro-beta-L-rhamnose => dTDP-L-rhamnose. dTDP-L-rhamnose + NADP+ <=> dTDP-4-dehydro-beta-L-rhamnose + NADPH + H+ (R02777, EC 1.1.1.133). Catalysed by dTDP-4-dehydrorhamnose reductase: rfbD (STRCI_007424).

[Further reactions]
  D-Glucose 1-phosphate <=> D-Glucose 6-phosphate (R08639, EC 5.4.2.2). Catalysed by phosphoglucomutase: pgm (STRCI_007218).
  D-Glucose 6-phosphate <=> 1D-myo-Inositol 3-phosphate (R07324, EC 5.5.1.4). Catalysed by myo-inositol-1-phosphate synthase: STRCI_004140, STRCI_006694.
  1D-myo-Inositol 3-phosphate => myo-Inositol. 1D-myo-Inositol 3-phosphate + H2O <=> myo-Inositol + Orthophosphate (R01187, EC 3.1.3.25). Catalysed by myo-inositol-1(or 4)-monophosphatase: STRCI_006041, STRCI_008157.
  myo-Inositol => 2,4,6/3,5-Pentahydroxycyclohexanone. myo-Inositol + NAD+ <=> 2,4,6/3,5-Pentahydroxycyclohexanone + NADH + H+ (R01183, EC 1.1.1.18). Catalysed by myo-inositol 2-dehydrogenase / D-chiro-inositol 1-dehydrogenase: STRCI_006516, STRCI_006955, STRCI_006957.
  1-Amino-1-deoxy-scyllo-inositol 4-phosphate => 1-Guanidino-1-deoxy-scyllo-inositol 4-phosphate. L-Arginine + 1-Amino-1-deoxy-scyllo-inositol 4-phosphate <=> L-Ornithine + 1-Guanidino-1-deoxy-scyllo-inositol 4-phosphate (R03477, EC 2.1.4.2). Catalysed by scyllo-inosamine-4-phosphate amidinotransferase 1: STRCI_003022.
  D-Glucose => D-Glucose 6-phosphate. ATP + D-Glucose <=> ADP + D-Glucose 6-phosphate (R00299, EC 2.7.1.2). Catalysed by glucokinase: STRCI_000841, STRCI_002341, STRCI_003773, STRCI_006521.

[Modules complete in this genome]
  dTDP-L-Rha biosynthesis, Glc-1P => dTDP-L-Rha (M00793)
